Organism: Haloferax elongans ATCC BAA-1513. Proteins placed by automatic annotation (unreviewed entries).

Sub-pathway: dUMP from dCTP (dUTP route)
Step 1 of 2: dCTP deaminase (EC 3.5.4.13). Genes: dcd (C453_05514, M0HPS0)
  dCTP + H2O + H(+) = dUTP + NH4(+) [RHEA:22680]

Pathway: dUMP biosynthesis (pyrimidine metabolism) in Haloferax elongans ATCC BAA-1513.
